Urea degradation in Rhodotorula toruloides NP11

Class: Nitrogen metabolism. Proteins placed by automatic annotation (unreviewed entries).

Sub-pathway: CO(2) and NH(3) from urea (urease route)
Step 1 of 1: urease (EC 3.5.1.5). Genes: RHTO_05516 (M7XFN9)
  urea + 2 H2O + H(+) = hydrogencarbonate + 2 NH4(+) [RHEA:20557]
